One subsystem of AGORA2 Lautropia mirabilis ATCC 51599, a genome-scale metabolic model of Lautropia mirabilis ATCC 51599, version 2.01: 10 reactions and 15 genes.
Reactions are grouped by the subsystem they have in other AGORA2 strains.

reaction | equation | compartment | EC | gene rule | PMID
Carbamoyl-Phosphate Synthase (Glutamine-Hydrolysing) | 2 ATP + L-glutamine + Water + Bicarbonate -> 2 ADP + Carbamoyl phosphate + L-glutamate + 2 proton + hydrogenphosphate | cytoplasm | 6.3.5.5 | 887898.3.2338_1.peg or 887898.3.2339_4.peg | -
aspartate carbamoyltransferase | L-aspartate + Carbamoyl phosphate -> N-Carbamoyl-L-aspartate + proton + hydrogenphosphate | cytoplasm | 2.1.3.2 | 887898.3.48_5.peg | -
Dihydroorotase | (S)-dihydroorotate + Water <-> N-Carbamoyl-L-aspartate + proton | cytoplasm | 3.5.2.3 | 887898.3.49_6.peg or 887898.3.665_6.peg | -
CTP Synthase (Glutamine) | ATP + L-glutamine + Water + UTP -> ADP + CTP + L-glutamate + 2 proton + hydrogenphosphate | cytoplasm | 6.3.4.2 | 887898.3.2103_19.peg | -
dihydoorotic acid dehydrogenase (quinone8) | (S)-dihydroorotate + Ubiquinone-8 -> Orotate + Ubiquinol-8 | cytoplasm | 1.3.5.2 | 887898.3.2265_12.peg | -
Orotidine-5-phosphate pyrophosphate phosphoribosyltransferase | Orotate + 5-Phospho-alpha-D-ribose 1-diphosphate -> Orotidine 5-phosphate + Diphosphate | cytoplasm | 2.4.2.10 | 887898.3.1383_13.peg | -
Orotidine-5-Phosphate Decarboxylase | proton + Orotidine 5-phosphate -> Carbon dioxide + UMP | cytoplasm | 4.1.1.23 | 887898.3.184_14.peg | -
dihydroorotic acid (menaquinone-8) | (S)-dihydroorotate + Menaquinone 8 -> Menaquinol 8 + Orotate | cytoplasm | 1.3.5.2 | 887898.3.2265_12.peg | -
thymidine kinase GTPThymidine | GTP + Thymidine -> dTMP + GDP + proton | cytoplasm | 2.7.1.21 | - | -
yUMP synthetase | alpha-D-Ribose 5-phosphate + uracil <-> Water + Pseudouridine 5-phosphate | cytoplasm | 4.2.1.70 | (g.3587.peg.1705 and g.3587.peg.1654) or (g.3587.peg.2057 and unknown gene and g.3587.peg.762 and unknown gene and g.3587.peg.2581 and g.3587.peg.1659) | -

Genes: 887898.3.48_5.peg, 887898.3.2338_1.peg, 887898.3.2339_4.peg, 887898.3.2103_19.peg, 887898.3.2265_12.peg, 887898.3.49_6.peg, 887898.3.665_6.peg, 887898.3.184_14.peg, 887898.3.1383_13.peg, g.3587.peg.1705, g.3587.peg.1654, g.3587.peg.2057, g.3587.peg.762, g.3587.peg.2581, g.3587.peg.1659

Subsystem: Pyrimidine synthesis